Folate Metabolism in Caenispirillum salinarum AK4
Subsystem of EMBL GEMs Caenispirillum salinarum AK4, a genome-scale metabolic model of Caenispirillum salinarum AK4. It holds 14 reactions and 11 genes.
The model file names no subsystems; reactions are grouped by the subsystem or pathway that their identifiers have in BiGG, VMH, KEGG or MetaCyc, so a group may be only a fragment of its pathway.

1. Glycolaldehyde dehydrogenase, EC 1.2.1.21
   Glycolaldehyde + H2O + NAD+ => Glycolate + 2 H+ + NADH  (cytosol)
   Genes: WP_009540090.1

2. 2-amino-4-hydroxy-6-hydroxymethyldihydropteridine diphosphokinase
   ATP + 2 Amino 4 hydroxy 6 hydroxymethyl 7 8 dihydropteridine => AMP + H+ + 2 Amino 4 hydroxy 6 hydroxymethyl 7 8 dihydropteridine diphosphate  (cytosol)
   Genes: WP_009539924.1

3. Dihydropteroate synthase, EC 2.5.1.15
   4-Aminobenzoate + 2 Amino 4 hydroxy 6 hydroxymethyl 7 8 dihydropteridine diphosphate => Dihydropteroate + Diphosphate  (cytosol)
   Genes: WP_009539846.1 or WP_009539924.1

4. Methylenetetrahydrofolate dehydrogenase (NADP), EC 1.5.1.5
   5,10-Methylenetetrahydrofolate + NADP+ <=> 5,10-Methenyltetrahydrofolate + NADPH  (cytosol)
   Genes: WP_009539281.1

5. Methenyltetrahydrofolate cyclohydrolase, EC 3.5.4.9
   H2O + 5,10-Methenyltetrahydrofolate <=> 10-Formyltetrahydrofolate + H+  (cytosol)
   Genes: WP_009539281.1 or WP_009542364.1

6. Formyltetrahydrofolate deformylase, EC 3.5.1.10
   10-Formyltetrahydrofolate + H2O => Formate + H+ + 5,6,7,8-Tetrahydrofolate  (cytosol)
   Genes: WP_009541593.1

7. Formate-tetrahydrofolate ligase, EC 6.3.4.3
   ATP + Formate + 5,6,7,8-Tetrahydrofolate => 10-Formyltetrahydrofolate + ADP + Phosphate  (cytosol)
   Genes: WP_009542364.1

8. Tetrahydrofolate aminomethyltransferase, EC 2.1.2.10
   H2O + 5,10-Methenyltetrahydrofolate => 5-Formyltetrahydrofolate + H+  (cytosol)
   Genes: WP_009540078.1

9. Aminomethyltransferase, EC 2.1.2.10
   5-Formyltetrahydrofolate + H+ => H2O + 5,10-Methenyltetrahydrofolate  (cytosol)
   Genes: WP_009540856.1 or WP_009542778.1

10. 5 formethyltetrahydrofolate cyclo ligase, EC 6.3.3.2
   5-Formyltetrahydrofolate + ATP => ADP + 5,10-Methenyltetrahydrofolate + Phosphate  (cytosol)
   Genes: WP_009542778.1

11. 5,10-methylenetetrahydrofolate reductase (NADH), EC 1.5.1.20
   2 H+ + 5,10-Methylenetetrahydrofolate + NADH => 5-Methyltetrahydrofolate + NAD+  (cytosol)
   Genes: WP_009541874.1

12. 5,10-methylenetetrahydrofolate reductase (NADH), EC 1.5.1.20
   H+ + 5,10-Methylenetetrahydrofolate + NADH => 5-Methyltetrahydrofolate + NAD+  (cytosol)
   Genes: WP_009541874.1

13. Dihydrofolate reductase
   7,8-Dihydrofolate + NADP+ <=> NADPH + Folate  (cytosol)
   Genes: WP_009541956.1

14. Folate reductase, EC 1.5.1.3
   NADPH + Folate => 7,8-Dihydrofolate + NADP+  (cytosol)
   Genes: WP_009541956.1

Genes: WP_009541956.1, WP_009539846.1, WP_009539924.1, WP_009540856.1, WP_009542778.1, WP_009541593.1, WP_009542364.1, WP_009540090.1, WP_009539281.1, WP_009541874.1, WP_009540078.1